L-tyrosine biosynthesis in Agromyces bracchium

Class: Amino-acid biosynthesis. Proteins placed by automatic annotation (unreviewed entries).

Sub-pathway: (4-hydroxyphenyl)pyruvate from prephenate (NAD(+) route)
Step 1 of 1: prephenate dehydrogenase (EC 1.3.1.12). Genes: GJ743_04840 (A0A6I3M8K6)
  prephenate + NAD(+) = 3-(4-hydroxyphenyl)pyruvate + CO2 + NADH [RHEA:13869]
